L-phenylalanine biosynthesis in Streptomyces roseirectus

Class: Amino-acid biosynthesis. Proteins placed by automatic annotation (unreviewed entries).

Sub-pathway: phenylpyruvate from prephenate
Step 1 of 1: prephenate dehydratase (EC 4.2.1.51). Genes: pheA (IAG44_07715, A0A7H0I968), pheA (IAG44_21065, A0A7H0IFV7)
  prephenate + H(+) = 3-phenylpyruvate + CO2 + H2O [RHEA:21648]
